Vitamin B2 (riboflavin) metabolism

Organism: Saccharomyces cerevisiae
Source: Reactome R-SCE-196843; GO: riboflavin metabolic process (GO:0006771)

Inferred computationally, by protein orthology, from the curated human pathway; names of forms and residue numbers follow that pathway's proteins.

Evidence (PubMed): 4915004

Parent pathway: Metabolism of water-soluble vitamins and cofactors

Steps in order:

(1) RFK:Mg2+ phosphorylates RIB
Inputs: ATP + RIB
Outputs: FMN + H+ + ADP
Compartment: cytosol
Enzyme or catalyst: RFK:Mg2+, riboflavin kinase activity (active unit: RFK (FMN1)) (EC 2.7.1.26)
Where:
  RIB = riboflavin(1-)
  RFK:Mg2+ = complex of RFK (FMN1), Mg2+
Evidence (PubMed): 12623014
Followed by: step 2

(2) FLAD1 phosphorylates FMN
Inputs: FMN + H+ + ATP
Outputs: FAD(3-) + PPi
Compartment: cytosol
Enzyme or catalyst: FLAD1 (FAD1), FMN adenylyltransferase activity (EC 2.7.7.2)
Evidence (PubMed): 16643857
Followed by: step 3

(3) 2xENPP1 hydrolyzes FAD to FMN
Inputs: FAD(3-) + H2O
Outputs: FMN + 2 H+ + AMP
Compartment: cytosol
Enzyme or catalyst: 2xENPP1 [plasma membrane], dinucleotide phosphatase activity (EC 3.6.1.9)
Where:
  2xENPP1 = complex of 2 Homologues of ENPP1
  Homologues of ENPP1 = any of NPP1(1-925), NPP2(1-925)
Evidence (PubMed): 8001561
Followed by: step 2

Participating genes (4): FAD1, FMN1, NPP1, NPP2